Organism: Rhizopus delemar RA 99-880. Proteins placed by automatic annotation (unreviewed entries).

Other members. Genes: RO3G_07382 (I1C2J7)

Pathway: GDP-L-fucose biosynthesis via de novo pathway (nucleotide-sugar biosynthesis) in Rhizopus delemar RA 99-880.
